TRNA-queuosine biosynthesis in Samsonia erythrinae

Class: tRNA modification. Proteins placed by automatic annotation (unreviewed entries).

Member: preQ1 synthase (EC 1.7.1.13). Genes: queF (EDC54_101161, A0A4R3VNR4)
  7-aminomethyl-7-carbaguanine + 2 NADP(+) = 7-cyano-7-carbaguanine + 2 NADPH + 3 H(+) [RHEA:13409]
Member: tRNA-guanosine(34) preQ1 transglycosylase (EC 2.4.2.29). Genes: tgt (EDC54_101218, A0A4R3VSA7)
  7-aminomethyl-7-carbaguanine + guanosine(34) in tRNA = 7-aminomethyl-7-carbaguanosine(34) in tRNA + guanine [RHEA:24104]
Member: S-adenosylmethionine:tRNA ribosyltransferase-isomerase (EC 2.4.99.17). Genes: queA (EDC54_101217, A0A4R3VTD4)
  7-aminomethyl-7-carbaguanosine(34) in tRNA + S-adenosyl-L-methionine = epoxyqueuosine(34) in tRNA + adenine + L-methionine + 2 H(+) [RHEA:32155]
Member: epoxyqueuosine reductase (EC 1.17.99.6). Genes: queG (EDC54_11343, A0A4R3VIS3), queH (EDC54_101813, A0A4R3VWY1)
  epoxyqueuosine(34) in tRNA + AH2 = queuosine(34) in tRNA + A + H2O [RHEA:32159]
